# Fluid shear stress and atherosclerosis - Hyaena hyaena (striped hyena)
KEGG pathway hhv05418
Organism: Hyaena hyaena (striped hyena) (Eukaryotes > Animals > Mammals > Carnivora)
The steps and any description are KEGG's general ones. This genome's genes are matched to them by orthology.
Class: Human Diseases > Cardiovascular disease

[Interactions and regulation (reference wiring, genes placed by orthology)]
- Tetrahydrobiopterin is linked to NOS3 (relation type not given).
- NOS3 activates Nitric oxide.
- Heparan sulfate/Chondroitin sulfate/Hyaluronate binds GPC1 group (GPC1, SDC1, SDC2, SDC4).
- GPC1 group indirectly activates the complex of NOS3 + CAV1/CAV2/CAV3 + CALML4 group (CALML4, CALM1, CALM2, CALM3, CALML6, 120237182 [CALM], 120237195 [CALM]) + HSP90AB1/HSP90AA1/HSP90B1.
- Calcium cation indirectly activates NOS3.
- KEAP1 dissociates from NFE2L2.
- NFE2L2 induces expression of HMOX1, MGST3 group (MGST3, GSTA4, GSTT2B, GSTO2, GSTO1, MGST1, MGST2, GSTP1, 120224690 [GST], 120224693 [GST], 120224698 [GST], 120225643 [GST], 120225652 [GST], 120225655 [GST], 120225657 [GST], 120227464 [GST], 120244498 [GST], 120244547 [GST], 120233937 [GSTP]), NQO1, SQSTM1, TXN/TXN2/120243808 [TXN], NOS3, NPPC, ASS1, THBD and PLAT.
- PECAM1 indirectly activates PIK3CB group (PIK3CB, PIK3CD, PIK3CA, PIK3R1, PIK3R2, 120247089 [PIK3R1_2_3]).
- PIK3CB group indirectly activates AKT3/AKT2/AKT1 and ITGA2B/ITGAV/ITGB3.
- AKT3/AKT2/AKT1 activates NOS3 by phosphorylation.
- ITGA2B/ITGAV/ITGB3 activates SRC.
- SRC activates PTK2 by phosphorylation.
- PTK2 indirectly activates AKT3/AKT2/AKT1.
- PTK2 activates ARHGEF2.
- ARHGEF2 activates RHOA/120249159 [RHOA].
- RHOA/120249159 [RHOA] activates ACTB/ACTG1.
- The complex of CDH5 + KDR + CTNNB1 indirectly activates PRKAA2/PRKAA1 and PIK3CB group.
- MAP2K5 activates MAPK7 by phosphorylation.
- MAPK7 activates NFE2L2 by phosphorylation.
- MEF2A/MEF2C induces expression of KLF2.
- KLF2 induces expression of HMOX1, MGST3 group, NQO1, SQSTM1, TXN/TXN2/120243808 [TXN], NOS3, NPPC, ASS1, THBD and PLAT.
- KLF2 binds NFKB1/RELA.
- NFKB1/RELA induces expression of MMP2/MMP9, CTSV group (CTSV, 120224186 [CTSL], 120224188 [CTSL], 120224189 [CTSL], 120224190 [CTSL], 120224191 [CTSL], 120224193 [CTSL], 120226506 [CTSL], 120226507 [CTSL]), 120227296 [CCL2], VCAM1, ICAM1, SELE, TNF, IL1A/IL1B, IFNG, PDGFA/PDGFB, EDN1 and VEGFA.
- NFE2L2 indirectly activates DUSP1.
- DUSP1 inhibits MAPK8/MAPK10/MAPK9 and MAPK14 group (MAPK14, MAPK13, MAPK12, MAPK11) by phosphorylation.
- MAPK14 group activates FOS/JUN by phosphorylation.
- FOS/JUN induces expression of MMP2/MMP9, CTSV group, 120227296 [CCL2], VCAM1, ICAM1, SELE, TNF, IL1A/IL1B, IFNG, PDGFA/PDGFB, EDN1 and VEGFA.
- MAPK8/MAPK10/MAPK9 activates FOS/JUN by phosphorylation.
- The complex of CDH5 + PECAM1 + KDR indirectly activates ITGAV/ITGB3.
- ITGAV/ITGB3 indirectly activates NFKB1/RELA.
- TNFRSF1A indirectly activates MAP3K7 and 120222015 [MAP3K5]/120239371 [MAP3K5].
- MAP3K7 activates IKBKG/CHUK/IKBKB by phosphorylation.
- IKBKG/CHUK/IKBKB indirectly activates NFKB1/RELA.
- 120222015 [MAP3K5]/120239371 [MAP3K5] activates MAP2K4/MAP2K7 and MAP2K4/MAP2K6 by phosphorylation.
- MAP2K4/MAP2K6 activates MAPK14 group by phosphorylation.
- MAP2K4/MAP2K7 activates MAPK8/MAPK10/MAPK9 by phosphorylation.
- IL1R1/IL1R2 indirectly activates MAP3K7 and 120222015 [MAP3K5]/120239371 [MAP3K5].
- TP53 binds SUMO2 group (SUMO2, SUMO3, SUMO1, 120222229 [SUMO], 120224731 [SUMO], 120226101 [SUMO], 120232645 [SUMO], 120234727 [SUMO], 120238428 [SUMO], 120248598 [SUMO]).
- BMP4 activates BMPR2 group (BMPR2, ACVR2A, ACVR2B, ACVR1, BMPR1A, BMPR1B).
- BMPR2 group indirectly activates the complex of NOX1 + 120228254 [CYBA] + NCF1 + NCF2 + RAC1/RAC2/RAC3.
- The complex of NOX1 + 120228254 [CYBA] + NCF1 + NCF2 + RAC1/RAC2/RAC3 indirectly activates Superoxide.
- Peroxynitrite indirectly activates PRKCZ.
- PRKCZ inhibits MAPK7 by phosphorylation.
- PRKCZ binds PIAS4.
- The complex of PIAS4 + PRKCZ activates the complex of TP53 + SUMO2 group.
- TP53 indirectly inhibits BCL2.

[Genes]
- NQO1 (120223266): NAD(P)H dehydrogenase [quinone] 1 [K00355; EC 1.6.5.2]
- HMOX1 (120230746): heme oxygenase 1 [K00510; EC 1.14.14.18]
- MGST3 (120223217): microsomal glutathione S-transferase 3 [K00799; EC 2.5.1.18]
- 120224690: glutathione S-transferase A2 [K00799; EC 2.5.1.18]
- 120224693: LOW QUALITY PROTEIN: glutathione S-transferase alpha-4-like [K00799; EC 2.5.1.18]
- GSTA4 (120224696): glutathione S-transferase A4 [K00799; EC 2.5.1.18]
- 120224698: glutathione S-transferase-like isoform X1 [K00799; EC 2.5.1.18]
- 120225643: glutathione S-transferase theta-3-like [K00799; EC 2.5.1.18]
- GSTT2B (120225648): LOW QUALITY PROTEIN: glutathione S-transferase theta-2B [K00799; EC 2.5.1.18]
- 120225652: glutathione S-transferase theta-1 [K00799; EC 2.5.1.18]
- 120225655: glutathione S-transferase theta-1-like isoform X1 [K00799; EC 2.5.1.18]
- 120225657: glutathione S-transferase theta-4-like [K00799; EC 2.5.1.18]
- 120227464: glutathione S-transferase-like [K00799; EC 2.5.1.18]
- GSTO2 (120239605): glutathione S-transferase omega-2 isoform X1 [K00799; EC 2.5.1.18]
- GSTO1 (120239606): glutathione S-transferase omega-1 [K00799; EC 2.5.1.18]
- MGST1 (120240071): microsomal glutathione S-transferase 1 [K00799; EC 2.5.1.18]
- MGST2 (120243135): microsomal glutathione S-transferase 2 [K00799; EC 2.5.1.18]
- 120244498: glutathione S-transferase Mu 3 [K00799; EC 2.5.1.18]
- 120244547: glutathione S-transferase Mu 1 isoform X1 [K00799; EC 2.5.1.18]
- PIK3CB (120220979): phosphatidylinositol 4,5-bisphosphate 3-kinase catalytic subunit beta isoform [K00922; EC 2.7.1.153]
- PIK3CD (120233608): phosphatidylinositol 4,5-bisphosphate 3-kinase catalytic subunit delta isoform isoform X1 [K00922; EC 2.7.1.153]
- PIK3CA (120246696): phosphatidylinositol 4,5-bisphosphate 3-kinase catalytic subunit alpha isoform [K00922; EC 2.7.1.153]
- PLAT (120233985): tissue-type plasminogen activator [K01343; EC 3.4.21.68]
- 120224186: procathepsin L-like [K01365; EC 3.4.22.15]
- 120224188: procathepsin L-like isoform X1 [K01365; EC 3.4.22.15]
- 120224189: procathepsin L-like isoform X1 [K01365; EC 3.4.22.15]
- 120224190: procathepsin L-like [K01365; EC 3.4.22.15]
- 120224191: LOW QUALITY PROTEIN: procathepsin L-like [K01365; EC 3.4.22.15]
- 120224193: procathepsin L-like [K01365; EC 3.4.22.15]
- 120226506: procathepsin L isoform X1 [K01365; EC 3.4.22.15]
- 120226507: procathepsin L-like [K01365; EC 3.4.22.15]
- CTSV (120240822): cathepsin L2 [K01365; EC 3.4.22.15]
- MMP2 (120238088): 72 kDa type IV collagenase [K01398; EC 3.4.24.24]
- MMP9 (120243271): matrix metalloproteinase-9 [K01403; EC 3.4.24.35]
- ASS1 (120230118): argininosuccinate synthase [K01940; EC 6.3.4.5]
- CTNNB1 (120230647): catenin beta-1 [K02105]
- BCL2 (120245032): apoptosis regulator Bcl-2 [K02161]
- CALML4 (120221982): LOW QUALITY PROTEIN: calmodulin-like protein 4 [K02183]
- CALM1 (120232098): calmodulin-1 [K02183]
- 120237182: calmodulin-like [K02183]
- 120237195: calmodulin-like protein 3 [K02183]
- CALM2 (120241014): calmodulin-2 [K02183]
- CALM3 (120241987): calmodulin-3 isoform X1 [K02183]
- CALML6 (120242524): calmodulin-like protein 6 [K02183]
- NFKB1 (120222817): nuclear factor NF-kappa-B p105 subunit isoform X1 [K02580]
- PIK3R1 (120219997): phosphatidylinositol 3-kinase regulatory subunit alpha isoform X1 [K02649]
- PIK3R2 (120239233): phosphatidylinositol 3-kinase regulatory subunit beta [K02649]
- 120247089: phosphoinositide-3-kinase regulatory subunit alpha/beta/delta [K02649]
- TNF (120221913): tumor necrosis factor [K03156]
- TNFRSF1A (120221151): tumor necrosis factor receptor superfamily member 1A isoform X1 [K03158]
- TXN (120236670): thioredoxin [K03671]
- TXN2 (120241195): thioredoxin, mitochondrial [K03671]
- 120243808: thioredoxin-like [K03671]
- THBD (120222957): thrombomodulin [K03907]
- HSP90AB1 (120231200): heat shock protein HSP 90-beta [K04079]
- HSP90AA1 (120244587): heat shock protein HSP 90-alpha [K04079]
- PDGFA (120227991): platelet-derived growth factor subunit A isoform X1 [K04359]
- FOS (120231952): proto-oncogene c-Fos [K04379]
- IL1A (120231610): interleukin-1 alpha [K04383]
- IL1R1 (120245902): interleukin-1 receptor type 1 isoform X1 [K04386]
- IL1R2 (120245901): interleukin-1 receptor type 2 isoform X1 [K04387]
- RAC1 (120227958): ras-related C3 botulinum toxin substrate 1 isoform X1 [K04392]
- 120222015: mitogen-activated protein kinase kinase kinase 5 [K04426; EC 2.7.11.25]
- 120239371: mitogen-activated protein kinase kinase kinase 5 [K04426; EC 2.7.11.25]
- MAP3K7 (120231881): mitogen-activated protein kinase kinase kinase 7 isoform X1 [K04427; EC 2.7.11.25]
- MAP2K4 (120231429): dual specificity mitogen-activated protein kinase kinase 4 isoform X1 [K04430; EC 2.7.12.2]
- MAP2K7 (120244848): dual specificity mitogen-activated protein kinase kinase 7 isoform X1 [K04431; EC 2.7.12.2]
- MAP2K6 (120230246): dual specificity mitogen-activated protein kinase kinase 6 isoform X1 [K04433; EC 2.7.12.2]
- MAPK8 (120232781): mitogen-activated protein kinase 8 isoform X1 [K04440; EC 2.7.11.24]
- MAPK10 (120244180): mitogen-activated protein kinase 10 isoform X1 [K04440; EC 2.7.11.24]
- MAPK9 (120245677): mitogen-activated protein kinase 9 isoform X1 [K04440; EC 2.7.11.24]
- MAPK14 (120233796): mitogen-activated protein kinase 14 isoform X1 [K04441; EC 2.7.11.24]
- MAPK13 (120233829): mitogen-activated protein kinase 13 [K04441; EC 2.7.11.24]
- MAPK12 (120234701): mitogen-activated protein kinase 12 [K04441; EC 2.7.11.24]
- MAPK11 (120235253): mitogen-activated protein kinase 11 [K04441; EC 2.7.11.24]
- JUN (120236252): transcription factor AP-1 [K04448]
- TP53 (120231386): cellular tumor antigen p53 isoform X1 [K04451]
- MEF2C (120221793): myocyte-specific enhancer factor 2C isoform X1 [K04454]
- AKT3 (120235277): RAC-gamma serine/threonine-protein kinase [K04456; EC 2.7.11.1]
- AKT2 (120244696): RAC-beta serine/threonine-protein kinase [K04456; EC 2.7.11.1]
- AKT1 (120247774): RAC-alpha serine/threonine-protein kinase [K04456; EC 2.7.11.1]
- MAP2K5 (120222273): dual specificity mitogen-activated protein kinase kinase 5 isoform X1 [K04463; EC 2.7.12.2]
- MAPK7 (120228757): mitogen-activated protein kinase 7 [K04464; EC 2.7.11.24]
- CHUK (120243217): inhibitor of nuclear factor kappa-B kinase subunit alpha isoform X1 [K04467; EC 2.7.11.10]
- RHOA (120229394): transforming protein RhoA [K04513]
- 120249159: transforming protein RhoA-like [K04513]
- IL1B (120231517): interleukin-1 beta [K04519]
- BMP4 (120237282): bone morphogenetic protein 4 isoform X1 [K04662]
- ACVR2A (120240004): activin receptor type-2A isoform X1 [K04670; EC 2.7.11.30]
- BMPR2 (120248921): bone morphogenetic protein receptor type-2 [K04671; EC 2.7.11.30]
- BMPR1A (120232786): bone morphogenetic protein receptor type-1A [K04673; EC 2.7.11.30]
- ACVR1 (120235318): activin receptor type-1 isoform X1 [K04675; EC 2.7.11.30]
- IFNG (120240808): interferon gamma [K04687]
- RELA (120240185): transcription factor p65 [K04735]
- TRPV4 (120242221): transient receptor potential cation channel subfamily V member 4 [K04973]
- KDR (120243048): vascular endothelial growth factor receptor 2 [K05098; EC 2.7.10.1]
- VEGFA (120231199): vascular endothelial growth factor A [K05448]
- NFE2L2 (120222608): nuclear factor erythroid 2-related factor 2 isoform X1 [K05638]
- ACTB (120228024): actin, cytoplasmic 1 [K05692]
- ACTG1 (120228303): actin, cytoplasmic 2 [K05692]
- SRC (120228611): proto-oncogene tyrosine-protein kinase Src [K05704; EC 2.7.10.2]
- PTK2 (120232325): focal adhesion kinase 1 isoform X1 [K05725; EC 2.7.10.2]
- SDC1 (120222387): syndecan-1 [K06257]
- CAV1 (120223824): caveolin-1 isoform X1 [K06278]
- PECAM1 (120234219): platelet/endothelial cell adhesion molecule [K06471]
- ITGA2B (120222277): integrin alpha-IIb [K06476]
- ITGAV (120241461): integrin alpha-V isoform X1 [K06487]
- ICAM1 (120244477): intercellular adhesion molecule 1 [K06490]
- ITGB3 (120244266): integrin beta-3 isoform X1 [K06493]
- SELE (120238247): selectin, endothelial cell [K06494]
- VCAM1 (120229418): vascular cell adhesion protein 1 isoform X1 [K06527]
- CDH5 (120224915): cadherin 5, type 2, VE-cadherin [K06533]
- PRKAA2 (120236224): 5'-AMP-activated protein kinase catalytic subunit alpha-2 [K07198; EC 2.7.11.31]
- PRKAA1 (120239782): 5'-AMP-activated protein kinase catalytic subunit alpha-1 isoform X1 [K07198; EC 2.7.11.31]
- IKBKB (120233999): inhibitor of nuclear factor kappa-B kinase subunit beta [K07209; EC 2.7.11.10]
- IKBKG (120226622): NF-kappa-B essential modulator [K07210]
- RAC2 (120241186): ras-related C3 botulinum toxin substrate 2 [K07860]
- RAC3 (120228188): ras-related C3 botulinum toxin substrate 3 isoform X1 [K07861]
- NOX1 (120220887): NADPH oxidase 1 [K08008]
- 120228254: cytochrome b-245, alpha polypeptide [K08009]
- NCF2 (120245835): neutrophil cytosolic factor 2 [K08010]
- NCF1 (120247351): neutrophil cytosolic factor 1 [K08011]
- GPC1 (120229500): glypican-1 [K08107]
- MEF2A (120233683): MADS-box transcription enhancer factor 2A [K09260]
- HSP90B1 (120245709): endoplasmin [K09487]
- KEAP1 (120244455): kelch-like ECH-associated protein 1 [K10456]
- 120222229: small ubiquitin-related modifier 2-like [K12160]
- 120224731: small ubiquitin-related modifier 1-like [K12160]
- 120226101: small ubiquitin-related modifier 2-like [K12160]
- SUMO2 (120228107): small ubiquitin-related modifier 2 [K12160]
- 120232645: small ubiquitin-related modifier 2-like [K12160]
- 120234727: small ubiquitin-related modifier 2-like [K12160]
- 120238428: LOW QUALITY PROTEIN: small ubiquitin-related modifier 1-like [K12160]
- 120248598: small ubiquitin-related modifier 2-like [K12160]
- SUMO3 (120248674): small ubiquitin-related modifier 3 [K12160]
- SUMO1 (120248926): small ubiquitin-related modifier 1 [K12160]
- NPPC (120233365): C-type natriuretic peptide [K12336]
- ARHGEF2 (120244683): Rho guanine nucleotide exchange factor 2 [K12791]
- CAV2 (120223825): caveolin-2 [K12958]
- CAV3 (120231339): caveolin-3 [K12959]
- NOS3 (120230927): nitric oxide synthase, endothelial isoform X1 [K13242; EC 1.14.13.39]
- BMPR1B (120237845): bone morphogenetic protein receptor type-1B [K13578; EC 2.7.11.30]
- ACVR2B (120235094): activin receptor type-2B isoform X1 [K13596; EC 2.7.11.30]
- SQSTM1 (120245681): sequestosome-1 isoform X1 [K14381]
- 120227296: C-C motif chemokine 2-like [K14624]
- PIAS4 (120242097): E3 SUMO-protein ligase PIAS4 [K16065; EC 2.3.2.27]
- SDC2 (120246124): syndecan-2 [K16336]
- SDC4 (120242616): syndecan-4 [K16338]
- EDN1 (120231648): endothelin-1 [K16366]
- PDGFB (120233377): platelet-derived growth factor subunit B [K17386]
- KLF2 (120239136): krueppel-like factor 2 [K17845]
- PRKCZ (120242512): protein kinase C zeta type [K18952; EC 2.7.11.13]
- DUSP1 (120234102): dual specificity protein phosphatase 1 [K21278; EC 3.1.3.16, 3.1.3.48]
- GSTP1 (120233931): glutathione S-transferase P [K23790; EC 2.5.1.18]
- 120233937: glutathione S-transferase P [K23790; EC 2.5.1.18]
